# Vancomycin resistance - Clostridium cochlearium
KEGG pathway ccoh01502
Organism: Clostridium cochlearium (Prokaryotes > Bacteria > Clostridia > Clostridium)
Derived from the reference map by orthology, which does not show that the pathway is active here.
Class: Human Diseases > Drug resistance: antimicrobial

## Genes
  phoP_5 (SAMEA4530647_0662): two-component response regulator [K18349]
  ddl_1 (SAMEA4530647_0149): D-alanyl-alanine synthetase A [K01921; EC 6.3.2.4]
  ddl_2 (SAMEA4530647_0574): D-alanine--D-alanine ligase [K01921; EC 6.3.2.4]
  alr (SAMEA4530647_2212): alanine racemase [K01775; EC 5.1.1.1]
  murF (SAMEA4530647_1401): UDP-N-acetylmuramoylalanyl-D-glutamyl-2,6-diaminopimelate--D-alanyl-D-alanyl ligase [K01929; EC 6.3.2.10]
  mraY (SAMEA4530647_1400): phospho-N-acetylmuramoyl-pentapeptide-transferase [K01000; EC 2.7.8.13]
  murG (SAMEA4530647_1528): undecaprenyldiphospho-muramoylpentapeptide beta-N-acetylglucosaminyltransferase [K02563; EC 2.4.1.227]
